Organism: Pan paniscus
Source: Rat Genome Database Pathway Ontology annotations
Evidence codes: ISO sequence orthology

Genes annotated directly (1):
- HPRT1 (hypoxanthine phosphoribosyltransferase 1): ISO from SMPDB

Pathway: tioguanine pharmacokinetics pathway
The pathway of processing - absorption, distribution, metabolism or elimination - of tioguanine. Genetic variations can result in changes in the availability of the drug.
Identifier: PW:0002393
Parent terms: is a tioguanine drug pathway
